EMBL GEMs Desulfonatronum lacustre DSM 10312: Amino Acid Metabolism
Organism: Desulfonatronum lacustre DSM 10312
11 reactions and 10 genes.
The model file names no subsystems; reactions are grouped by the subsystem or pathway that their identifiers have in BiGG, VMH, KEGG or MetaCyc, so a group may be only a fragment of its pathway.

reaction | equation | compartment | EC | gene rule | PMID
L-alanine dehydrogenase | L-Alanine + H2O + Nicotinamide adenine dinucleotide -> H+ + Nicotinamide adenine dinucleotide - reduced + Ammonium + Pyruvate | cytosol | 1.4.1.1 | WP_028572472.1 or WP_051434654.1 | -
Citramalate synthase | Acetyl-CoA + H2O + Pyruvate -> Coenzyme A + H+ + Citramalate | cytosol | - | WP_028571698.1 | -
Citramalate dehydratase | Citramalate <-> H2O + Citraconate | cytosol | - | - | -
3-methylmalate hydratase | H2O + Citraconate <-> D-erythro-3-Methylmalate | cytosol | 4.2.1.35 | - | -
3-methylmalate dehydrogenase | Nicotinamide adenine dinucleotide + D-erythro-3-Methylmalate -> H+ + Nicotinamide adenine dinucleotide - reduced + 2-methyl-3-oxosuccinate | cytosol | 1.1.1 | - | -
2-methyl-3-oxosuccinate decarboxylation | H+ + 2-methyl-3-oxosuccinate -> 2-Oxobutanoate + CO2 | cytosol | 4.1.1.3 | none (spontaneous) | -
Glutamate synthase (Ferredoxin) | 2-Oxoglutarate + L-Glutamine + 2 H+ + Ferredoxin (reduced form 4:2) -> 2 L-Glutamate + Ferredoxin (oxidized form 4:2) | cytosol | - | WP_035261510.1 | -
Ornithine transacetylase | N2-Acetyl-L-ornithine + L-Glutamate <-> N-Acetyl-L-glutamate + Ornithine | cytosol | 2.3.1.35 | WP_028571134.1 | -
Phenylacetate-CoA ligase (hydroxyphenylacetate) | ATP + Coenzyme A + 4-Hydroxyphenylacetate -> AMP + Diphosphate + 4 Hydroxyphenylacetyl CoA C29H42N7O18P3S | cytosol | 6.2.1.- | WP_028570948.1 or WP_028571016.1 or WP_028572073.1 or WP_051434859.1 | -
Phenylacetate-CoA ligase (indoleacetate) | ATP + Coenzyme A + Indole 3 acetate -> AMP + Diphosphate + S-2-(indol-3-yl)acetyl-CoA | cytosol | - | WP_028570948.1 or WP_028571016.1 or WP_028572073.1 or WP_051434859.1 | -
PUTA3 | L-Glutamate 5-semialdehyde + H2O + Nicotinamide adenine dinucleotide -> L-Glutamate + 2 H+ + Nicotinamide adenine dinucleotide - reduced | cytosol | 1.2.1.88 | WP_028572714.1 | -

Genes: WP_028572472.1, WP_051434654.1, WP_028571698.1, WP_035261510.1, WP_028571134.1, WP_028570948.1, WP_028571016.1, WP_028572073.1, WP_051434859.1, WP_028572714.1